A KEGG organism pathway
Organism: Scomber japonicus (chub mackerel) (Eukaryotes > Animals > Fishes > other Teleostei)
The steps and any description are KEGG's general ones. This genome's genes are matched to them by orthology.

Reaction sequence 1:
1. Propanoyl-CoA => (S)-Methylmalonyl-CoA. ATP + Propanoyl-CoA + HCO3- <=> ADP + Orthophosphate + (S)-Methylmalonyl-CoA (R01859, EC 6.4.1.3). Catalysed by propionyl-CoA carboxylase alpha subunit: pcca (128372825); propionyl-CoA carboxylase beta subunit: pccb (128374838).
2. (S)-Methylmalonyl-CoA <=> (R)-Methylmalonyl-CoA. (R)-Methylmalonyl-CoA <=> (S)-Methylmalonyl-CoA (R02765, EC 5.1.99.1). Catalysed by methylmalonyl-CoA/ethylmalonyl-CoA epimerase: mcee (128358527).
3. (R)-Methylmalonyl-CoA <=> Succinyl-CoA (R00833, EC 5.4.99.2). Catalysed by methylmalonyl-CoA mutase: mmut (128377149).

Reaction sequence 2 (genes listed for only part of it):
1. Propanoyl-CoA <=> Propenoyl-CoA. Electron-transferring flavoprotein + Propanoyl-CoA <=> Reduced electron-transferring flavoprotein + Propenoyl-CoA (R04432, EC 1.3.8.1). Catalysed by butyryl-CoA dehydrogenase: acads (128380142). Alternatively: Propanoyl-CoA + Oxygen <=> Propenoyl-CoA + Hydrogen peroxide (R12356, EC 1.3.3.6). Catalysed by acyl-CoA oxidase: acox1 (128368000), acox3 (128384265).
2. Propenoyl-CoA <=> 3-Hydroxypropionyl-CoA. 3-Hydroxypropionyl-CoA <=> Propenoyl-CoA + H2O (R03045, EC 4.2.1.17). Catalysed by enoyl-CoA hydratase: echs1 (128373002); enoyl-CoA hydratase / 3-hydroxyacyl-CoA dehydrogenase / 3,2-trans-enoyl-CoA isomerase: ehhadh (128367872); enoyl-CoA hydratase / long-chain 3-hydroxyacyl-CoA dehydrogenase: hadhab (128375162).
3. 3-Hydroxypropionyl-CoA => 3-Hydroxypropanoate. 3-Hydroxypropanoate + CoA <=> 3-Hydroxypropionyl-CoA + H2O (R03158, EC 3.1.2.4). Catalysed by 3-hydroxyisobutyryl-CoA hydrolase: hibch (128368111).
4. 3-Hydroxypropanoate <=> 3-Oxopropanoate. Reaction R01608. No gene is listed for this step.
5. 3-Oxopropanoate => Acetyl-CoA. 3-Oxopropanoate + CoA + NAD+ <=> Acetyl-CoA + CO2 + NADH + H+ (R00705, EC 1.2.1.18, 1.2.1.27). Catalysed by malonate-semialdehyde dehydrogenase (acetylating) / methylmalonate-semialdehyde dehydrogenase: aldh6a1 (128374873), 128377164. Alternatively: 3-Oxopropanoate + CoA + NADP+ <=> Acetyl-CoA + CO2 + NADPH + H+ (R00706, EC 1.2.1.18). Catalysed by malonate-semialdehyde dehydrogenase (acetylating) / methylmalonate-semialdehyde dehydrogenase: aldh6a1, 128377164.

Further reactions:
* Propanoyl-CoA <=> Propionyladenylate. Propionyladenylate + CoA <=> AMP + Propanoyl-CoA (R00926, EC 6.2.1.1, 6.2.1.17). Catalysed by acetyl-CoA synthetase: 128357721, acss2l (128369232), acss1 (128373218); propionyl-CoA synthetase: acss3 (128353105).
* Propionyladenylate <=> Propanoate. ATP + Propanoate <=> Diphosphate + Propionyladenylate (R01354, EC 6.2.1.1, 6.2.1.17). Catalysed by acetyl-CoA synthetase: 128357721, acss2l, acss1; propionyl-CoA synthetase: acss3.
* Thiamin diphosphate + 2-Oxobutanoate => 2-(alpha-Hydroxypropyl)thiamine diphosphate. 2-Oxobutanoate + Thiamin diphosphate <=> 2-(alpha-Hydroxypropyl)thiamine diphosphate + CO2 (R10996, EC 1.2.4.4). Catalysed by 2-oxoisovalerate dehydrogenase E1 component subunit alpha: bckdha (128360640); 2-oxoisovalerate dehydrogenase E1 component subunit beta: bckdhb (128367100).
* 2-(alpha-Hydroxypropyl)thiamine diphosphate + Enzyme N6-(lipoyl)lysine <=> Enzyme N6-(S-propyldihydrolipoyl)lysine + Thiamin diphosphate (R10997, EC 1.2.4.4). Catalysed by 2-oxoisovalerate dehydrogenase E1 component subunit alpha: bckdha; 2-oxoisovalerate dehydrogenase E1 component subunit beta: bckdhb.
* Enzyme N6-(S-propyldihydrolipoyl)lysine => Enzyme N6-(dihydrolipoyl)lysine + Propanoyl-CoA. Propanoyl-CoA + Enzyme N6-(dihydrolipoyl)lysine <=> CoA + Enzyme N6-(S-propyldihydrolipoyl)lysine (R10998, EC 2.3.1.168). Catalysed by 2-oxoisovalerate dehydrogenase E2 component (dihydrolipoyl transacylase): dbt (128362390).
* Enzyme N6-(dihydrolipoyl)lysine => Enzyme N6-(lipoyl)lysine. Enzyme N6-(dihydrolipoyl)lysine + NAD+ <=> Enzyme N6-(lipoyl)lysine + NADH + H+ (R07618, EC 1.8.1.4). Catalysed by dihydrolipoyl dehydrogenase: dldh (128359160).
* beta-Alanine <=> 3-Oxopropanoate. beta-Alanine + 2-Oxoglutarate <=> 3-Oxopropanoate + L-Glutamate (R00908, EC 2.6.1.19). Catalysed by 4-aminobutyrate aminotransferase / (S)-3-amino-2-methylpropionate transaminase: abat (128379601).
* Acetyl-CoA => Malonyl-CoA. ATP + Acetyl-CoA + HCO3- <=> ADP + Orthophosphate + Malonyl-CoA (R00742, EC 6.4.1.2). Catalysed by acetyl-CoA carboxylase / biotin carboxylase 2: acacb (128364143); acetyl-CoA carboxylase / biotin carboxylase 1: acaca (128371449).
* Malonyl-CoA => Acetyl-CoA. Malonyl-CoA <=> Acetyl-CoA + CO2 (R00233, EC 4.1.1.9). Catalysed by malonyl-CoA decarboxylase: mlycd (128358673).
* (S)-Methylmalonyl-CoA => Propanoyl-CoA. (S)-Methylmalonyl-CoA <=> Propanoyl-CoA + CO2 (R00923, EC 4.1.1.-). Catalysed by ethylmalonyl-CoA/methylmalonyl-CoA decarboxylase: echdc1 (128366373).
* (S)-Methylmalonate semialdehyde => Propanoyl-CoA. (S)-Methylmalonate semialdehyde + CoA + NAD+ <=> Propanoyl-CoA + CO2 + NADH + H+ (R00935, EC 1.2.1.27). Catalysed by malonate-semialdehyde dehydrogenase (acetylating) / methylmalonate-semialdehyde dehydrogenase: aldh6a1, 128377164.
* Succinate <=> Succinyl-CoA. GTP + Succinate + CoA <=> GDP + Orthophosphate + Succinyl-CoA (R00432, EC 6.2.1.4). Catalysed by succinyl-CoA synthetase alpha subunit: suclg1 (128372436); succinyl-CoA synthetase beta subunit: suclg2 (128354999), sucla2 (128367497).
* 2-Hydroxybutanoic acid <=> 2-Oxobutanoate. 2-Hydroxybutanoic acid + NAD+ <=> 2-Oxobutanoate + NADH + H+ (R01000, EC 1.1.1.27). Catalysed by L-lactate dehydrogenase: ldhba (128353074), 128358448, ldha (128358676).

This pathway is Propanoate metabolism - Scomber japonicus (chub mackerel).
KEGG pathway sjo00640
Class: Metabolism > Carbohydrate metabolism

Modules complete in this genome:
* Propanoyl-CoA metabolism, propanoyl-CoA => succinyl-CoA (M00741)
